Organism: Serinicoccus hydrothermalis JLT9, genome GCF_001685415.1 (Actinomycetota); 2 of 2 orthologous groups of one pathway present.

- AdhE, Succinate-semialdehyde dehydrogenase (COG1012; EC 1.2.1.16): SGUI_RS02070 (WP_202816600.1, 501 aa), SGUI_RS03700 (WP_066636460.1, 507 aa), SGUI_RS03935 (WP_066636575.1, 506 aa), SGUI_RS04030 (WP_066636611.1, 496 aa), SGUI_RS04390 (WP_066636770.1, 519 aa), SGUI_RS05120 (WP_066637118.1, 542 aa), SGUI_RS06460 (WP_066637778.1, 474 aa), SGUI_RS08285 (WP_066638624.1, 566 aa), SGUI_RS08940 (WP_066638975.1, 453 aa)
  (1) succinate semialdehyde + NADP(+) + H2O = succinate + NADPH + 2 H(+). (2) succinate semialdehyde + NAD(+) + H2O = succinate + NADH + 2 H(+)
- PutA, Proline dehydrogenase (COG0506; EC 1.5.5.2): SGUI_RS07300 (WP_066638181.1, 321 aa)
  L-proline + a quinone = (S)-1-pyrroline-5-carboxylate + a quinol + H(+)

Pathway or system: Proline degradation.
